Arachidonic acid metabolism - Aspergillus niger (black aspergilli)
KEGG pathway ang00590
Organism: Aspergillus niger (black aspergilli) (Eukaryotes > Fungi > Ascomycetes > Eurotiomycetes)
The steps and any description are KEGG's general ones. This genome's genes are matched to them by orthology.
Only part of this genome's gene assignments is listed here.
Class: Metabolism > Lipid metabolism

[Reactions]
* Phosphatidylcholine <=> Arachidonate. Phosphatidylcholine + H2O <=> 1-Acyl-sn-glycero-3-phosphocholine + Arachidonate (R01317, EC 3.1.1.4). Catalysed by TAG lipase / steryl ester hydrolase / phospholipase A2 / LPA acyltransferase: An04g03220; cytosolic phospholipase A2: An02g04040.
* Leukotriene A4 => Leukotriene B4. Leukotriene A4 + H2O <=> Leukotriene B4 (R03057, EC 3.3.2.6). Catalysed by leukotriene-A4 hydrolase: An05g00070.
* 14,15-EET => 14,15-DHET. 14,15-EET + H2O <=> 14,15-DHET (R07108, EC 3.3.2.10). Catalysed by soluble epoxide hydrolase / lipid-phosphate phosphatase: An01g14420.
* 11,12-EET => 11,12-DHET. 11,12-EET + H2O <=> 11,12-DHET (R07109, EC 3.3.2.10). Catalysed by soluble epoxide hydrolase / lipid-phosphate phosphatase: An01g14420.
* 8,9-EET => 8,9-DHET. 8,9-EET + H2O <=> 8,9-DHET (R07110, EC 3.3.2.10). Catalysed by soluble epoxide hydrolase / lipid-phosphate phosphatase: An01g14420.
* 5,6-EET => 5,6-DHET. 5,6-EET + H2O <=> 5,6-DHET (R07111, EC 3.3.2.10). Catalysed by soluble epoxide hydrolase / lipid-phosphate phosphatase: An01g14420.
